Homologous recombination - Rathayibacter iranicus
KEGG pathway ria03440
Organism: Rathayibacter iranicus (Prokaryotes > Bacteria > Actinomycetota > Rathayibacter)
Projected from a reference pathway through KEGG orthologs, so not all of it need apply to this organism.
Class: Genetic Information Processing > Replication and repair

[Genes]
* C7V51_03105: single-stranded DNA-binding protein [K03111]
* C7V51_04930: single-stranded DNA-binding protein [K03111]
* C7V51_12220: single-stranded DNA-binding protein [K03111]
* C7V51_12320: DNA replication/repair protein RecF [K03629]
* C7V51_05810: DNA repair protein RecO [K03584]
* C7V51_16095: recombination protein RecR [K06187]
* recA (C7V51_01715): recombinase RecA [K03553]
* C7V51_03585: Holliday junction branch migration protein RuvA [K03550]
* C7V51_03590: Holliday junction branch migration DNA helicase RuvB [K03551; EC 5.6.2.4]
* C7V51_03580: crossover junction endodeoxyribonuclease RuvC [K01159; EC 3.1.21.10]
* C7V51_01470: AAA family ATPase [K03655; EC 5.6.2.4]
* C7V51_06140: ATP-dependent DNA helicase RecG [K03655; EC 5.6.2.4]
* C7V51_12485: transcriptional regulator [K03655; EC 5.6.2.4]
* C7V51_02435: DNA polymerase III subunit alpha [K02337; EC 2.7.7.7]
* C7V51_03090: DNA polymerase III subunit alpha [K02337; EC 2.7.7.7]
* C7V51_12310: DNA polymerase III subunit beta [K02338; EC 2.7.7.7]
* dnaX (C7V51_16090): DNA polymerase III, subunit gamma and tau [K02343; EC 2.7.7.7]
* C7V51_05900: DNA polymerase III subunit delta [K02340; EC 2.7.7.7]
* C7V51_00080: DNA polymerase III subunit delta' [K02341; EC 2.7.7.7]
* C7V51_02975: DNA polymerase III subunit epsilon [K02342; EC 2.7.7.7]
* C7V51_03045: DNA polymerase III [K02342; EC 2.7.7.7]
* C7V51_04260: 3'-5' exonuclease [K02342; EC 2.7.7.7]
* C7V51_07275: DNA polymerase III subunit epsilon [K02342; EC 2.7.7.7]
* C7V51_15125: DNA polymerase III subunit epsilon [K02342; EC 2.7.7.7]
